Pathway: Ether lipid metabolism - Mizuhopecten yessoensis (Yesso scallop)
KEGG pathway myi00565
Organism: Mizuhopecten yessoensis (Yesso scallop) (Eukaryotes > Animals > other Protostomes > Mollusks)
Projected from a reference pathway through KEGG orthologs, so not all of it need apply to this organism.
Class: Metabolism > Lipid metabolism

## Reactions
  O-1-Alk-1-enyl-2-acyl-sn-glycero-3-phosphoethanolamine => 1-(1-Alkenyl)-sn-glycero-3-phosphoethanolamine. O-1-Alk-1-enyl-2-acyl-sn-glycero-3-phosphoethanolamine + H2O <=> 1-(1-Alkenyl)-sn-glycero-3-phosphoethanolamine + Carboxylate (R07379, EC 3.1.1.4). Catalysed by secretory phospholipase A2: 110458383, 110457150, 110456877, 110467353, 110453547, 110441292, 110447078, 110450227, 110458577; phospholipase B1, membrane-associated: 110455531, 110460882; cytosolic phospholipase A2: 110451342, 110455901, 110452243; calcium-independent phospholipase A2: 110446157; HRAS-like suppressor 3: 110448964, 110451019, 110464866, 110464887, 110467424, 110467458, 110467460, 110450514, 110467455.
  1-(1-Alkenyl)-sn-glycero-3-phosphoethanolamine => 1-(1-Alkenyl)-sn-glycerol. 1-(1-Alkenyl)-sn-glycero-3-phosphoethanolamine + H2O <=> 1-(1-Alkenyl)-sn-glycerol + Ethanolamine phosphate (R07380, EC 3.1.4.-). Catalysed by ectonucleotide pyrophosphatase/phosphodiesterase family member 6: 110441495.
  1-(1-Alkenyl)-sn-glycero-3-phosphoethanolamine => 1-(1-Alkenyl)-sn-glycero-3-phosphate. 1-(1-Alkenyl)-sn-glycero-3-phosphoethanolamine + H2O <=> 1-(1-Alkenyl)-sn-glycero-3-phosphate + Ethanolamine (R07388, EC 3.1.4.39). Catalysed by lysophospholipase D: 110442737.
  O-1-Alk-1-enyl-2-acyl-sn-glycero-3-phosphoethanolamine <=> 1-Alkenyl-2-acylglycerol. O-1-Alk-1-enyl-2-acyl-sn-glycero-3-phosphoethanolamine + CMP <=> 1-Alkenyl-2-acylglycerol + CDP-ethanolamine (R07384, EC 2.7.8.1). Catalysed by ethanolaminephosphotransferase: 110454549; choline/ethanolamine phosphotransferase: 110453160.
  O-1-Alk-1-enyl-2-acyl-sn-glycero-3-phosphoethanolamine => 2-Acyl-1-(1-alkenyl)-sn-glycero-3-phosphate. O-1-Alk-1-enyl-2-acyl-sn-glycero-3-phosphoethanolamine + H2O <=> 2-Acyl-1-(1-alkenyl)-sn-glycero-3-phosphate + Ethanolamine (R07385, EC 3.1.4.4). Catalysed by phospholipase D1/2: 110454166; phospholipase D3/4: 110446465.
  1-Alkyl-2-acetyl-sn-glycerol => 2-Acetyl-1-alkyl-sn-glycero-3-phosphocholine. CDP-choline + 1-Alkyl-2-acetyl-sn-glycerol <=> CMP + 2-Acetyl-1-alkyl-sn-glycero-3-phosphocholine (R04321, EC 2.7.8.2). Catalysed by choline/ethanolamine phosphotransferase: 110453160.
  2-Acetyl-1-alkyl-sn-glycero-3-phosphocholine => 1-Organyl-2-lyso-sn-glycero-3-phosphocholine. 2-Acetyl-1-alkyl-sn-glycero-3-phosphocholine + H2O <=> 1-Organyl-2-lyso-sn-glycero-3-phosphocholine + Acetate (R04452, EC 3.1.1.47). Catalysed by platelet-activating factor acetylhydrolase: 110457333; platelet-activating factor acetylhydrolase IB subunit alpha: 110455567; platelet-activating factor acetylhydrolase IB subunit beta/gamma: 110464837.
  1-Organyl-2-lyso-sn-glycero-3-phosphocholine => 2-Acetyl-1-alkyl-sn-glycero-3-phosphocholine. Acetyl-CoA + 1-Organyl-2-lyso-sn-glycero-3-phosphocholine <=> CoA + 2-Acetyl-1-alkyl-sn-glycero-3-phosphocholine (R03437, EC 2.3.1.67). Catalysed by lysophosphatidylcholine acyltransferase / lyso-PAF acetyltransferase: 110443813.
  1-Organyl-2-lyso-sn-glycero-3-phosphocholine => 1-Radyl-2-acyl-sn-glycero-3-phosphocholine. Acyl-CoA + 1-Organyl-2-lyso-sn-glycero-3-phosphocholine <=> CoA + 1-Radyl-2-acyl-sn-glycero-3-phosphocholine (R03438, EC 2.3.1.23). Catalysed by lysophosphatidylcholine acyltransferase / lyso-PAF acetyltransferase: 110443813.
  1-Radyl-2-acyl-sn-glycero-3-phosphocholine => 1-Organyl-2-lyso-sn-glycero-3-phosphocholine. 1-Radyl-2-acyl-sn-glycero-3-phosphocholine + H2O <=> 1-Organyl-2-lyso-sn-glycero-3-phosphocholine + Carboxylate (R07387, EC 3.1.1.4). Catalysed by secretory phospholipase A2: 110458383, 110457150, 110456877, 110467353, 110453547, 110441292, 110447078, 110450227, 110458577; phospholipase B1, membrane-associated: 110455531, 110460882; cytosolic phospholipase A2: 110451342, 110455901, 110452243; calcium-independent phospholipase A2: 110446157; HRAS-like suppressor 3: 110448964, 110451019, 110464866, 110464887, 110467424, 110467458, 110467460, 110450514, 110467455.
  2-Acyl-1-alkyl-sn-glycero-3-phosphate => 1-Alkyl-2-acylglycerol. 2-Acyl-1-alkyl-sn-glycero-3-phosphate + H2O <=> 1-Alkyl-2-acylglycerol + Orthophosphate (R04162, EC 3.1.3.4). Catalysed by phospholipid phosphatase: 110456532, 110454946, 110459111, 110450134, 110466109.
  1-Alkyl-2-acylglycerol => 1-Alkyl-2-acylglycerophosphoethanolamine. CDP-ethanolamine + 1-Alkyl-2-acylglycerol <=> CMP + 1-Alkyl-2-acylglycerophosphoethanolamine (R06364, EC 2.7.8.1). Catalysed by ethanolaminephosphotransferase: 110454549; choline/ethanolamine phosphotransferase: 110453160.
  1-Alkyl-2-acylglycerophosphoethanolamine => O-1-Alk-1-enyl-2-acyl-sn-glycero-3-phosphoethanolamine. 1-Alkyl-2-acylglycerophosphoethanolamine + 2 Ferrocytochrome b5 + Oxygen + 2 H+ <=> O-1-Alk-1-enyl-2-acyl-sn-glycero-3-phosphoethanolamine + 2 Ferricytochrome b5 + 2 H2O (R04571, EC 1.14.19.77). Catalysed by plasmanylethanolamine desaturase: 110464778.
  1-Alkyl-2-acylglycerol => 1-Radyl-2-acyl-sn-glycero-3-phosphocholine. 1-Alkyl-2-acylglycerol + CDP-choline <=> 1-Radyl-2-acyl-sn-glycero-3-phosphocholine + CMP (R07389, EC 2.7.8.2). Catalysed by choline/ethanolamine phosphotransferase: 110453160.
  Galactosyl-1-alkyl-2-acylglycerol => Seminolipid. 3'-Phosphoadenylyl sulfate + Galactosyl-1-alkyl-2-acylglycerol <=> Adenosine 3',5'-bisphosphate + Seminolipid (R10805, EC 2.8.2.11). Catalysed by galactosylceramide sulfotransferase: 110442598, 110460715, 110441725.
  Acylglycerone phosphate => O-Alkylglycerone phosphate. Acylglycerone phosphate + Long-chain alcohol <=> O-Alkylglycerone phosphate + Long-chain acid anion (R04311, EC 2.5.1.26). Catalysed by alkyldihydroxyacetonephosphate synthase: 110456220.
